L-threonine biosynthesis in Novosphingobium barchaimii LL02

Class: Amino-acid biosynthesis. Proteins placed by automatic annotation (unreviewed entries).

Sub-pathway: L-threonine from L-aspartate
Step 1 of 5: aspartate kinase (EC 2.7.2.4). Genes: V474_21010 (A0A0J7XRB1)
  L-aspartate + ATP = 4-phospho-L-aspartate + ADP [RHEA:23776]
Step 2 of 5: aspartate-semialdehyde dehydrogenase (EC 1.2.1.11). Genes: asd (V474_19805, A0A0J7XVX0), asd (V474_01525, A0A0J8B1Z2)
  L-aspartate 4-semialdehyde + phosphate + NADP(+) = 4-phospho-L-aspartate + NADPH + H(+) [RHEA:24284]
Step 4 of 5: homoserine kinase (EC 2.7.1.39). Genes: thrB (V474_00950, A0A0J7YAB2)
  L-homoserine + ATP = O-phospho-L-homoserine + ADP + H(+) [RHEA:13985]
Step 5 of 5: threonine synthase (EC 4.2.3.1). Genes: V474_19170 (A0A0J8AKJ3)
  O-phospho-L-homoserine + H2O = L-threonine + phosphate [RHEA:10840]

Not placed at a step:
Other members. Genes: V474_20320 (A0A0J7XW59)
